# ORUFI01G01910 targets

Organism: Oryza rufipogon
Source: PlantRegMap
Method: promoter scan with the factor's binding motif, no further support

Genes with the motif in their promoter (464):
ORUFI07G12860, ORUFI09G01390, ORUFI11G24710, ORUFI10G13020, EPlORUG00000000061, ORUFI10G15000, ORUFI12G09920, ORUFI03G41420, ORUFI03G04540, ORUFI07G12660, ORUFI11G02780, EPlORUG00000001414, ORUFI03G12780, ORUFI04G00020, ORUFI10G19450, ORUFI03G00490, ORUFI07G18690, ORUFI01G24920, ORUFI01G36070, ORUFI12G14540, ORUFI05G23930, ORUFI08G16660, ORUFI11G10430, ORUFI01G34580, EPlORUG00000003010,
ORUFI05G05530, ORUFI07G24410, ORUFI09G00390, ORUFI06G14980, ORUFI09G20010, ORUFI01G42030, ORUFI05G01580, ORUFI09G00850, ORUFI01G25130, ORUFI05G09730, ORUFI11G03920, ORUFI02G31470, ORUFI12G04990, ORUFI08G14530, ORUFI11G22760, ORUFI12G04950, ORUFI11G24450, ORUFI11G09330, ORUFI01G17370, ORUFI01G17060, ORUFI09G09820, ORUFI09G01490, ORUFI07G24460, ORUFI04G21330, ORUFI07G05760,
ORUFI09G01410, ORUFI03G42360, ORUFI09G12490, ORUFI03G20180, ORUFI02G39740, ORUFI02G12080, ORUFI11G12380, ORUFI03G34200, ORUFI04G26530, ORUFI11G22180, ORUFI06G04300, ORUFI05G24100, ORUFI12G12380, EPlORUG00000000768, ORUFI05G21660, ORUFI06G15130, ORUFI11G25020, ORUFI03G00630, ORUFI03G39560, ORUFI01G39010, ORUFI12G02950, ORUFI06G10210, EPlORUG00000000771, ORUFI03G21370, ORUFI03G25410,
ORUFI01G04630, ORUFI03G26910, ORUFI03G29390, ORUFI11G22500, ORUFI06G23380, ORUFI03G34990, ORUFI12G04550, ORUFI03G35910, ORUFI01G12980, ORUFI07G23170, ORUFI09G21100, ORUFI06G09990, ORUFI12G16690, ORUFI12G18340, EPlORUG00000001907, ORUFI06G25760, ORUFI11G03730, ORUFI07G07320, EPlORUG00000001561, ORUFI01G10160, ORUFI01G02020, ORUFI01G38850, EPlORUG00000002379, ORUFI01G12110, ORUFI11G04540,
ORUFI01G17720, EPlORUG00000000756, ORUFI04G00610, ORUFI01G05070, ORUFI03G25390, ORUFI04G18450, ORUFI02G26560, ORUFI09G12090, ORUFI04G23170, ORUFI09G08850, ORUFI03G31370, ORUFI04G05140, ORUFI03G42060, ORUFI03G11190, ORUFI03G16290, ORUFI08G02710, ORUFI01G00520, EPlORUG00000001107, ORUFI01G10270, ORUFI01G23060, ORUFI11G24680, ORUFI11G12940, ORUFI08G20330, ORUFI12G17350, ORUFI05G06600,
ORUFI12G18160, ORUFI03G00390, ORUFI07G16500, ORUFI01G02500, ORUFI04G28650, ORUFI09G17110, EPlORUG00000000029, ORUFI03G12930, ORUFI07G08260, ORUFI09G00400, ORUFI07G27740, ORUFI07G05810, EPlORUG00000002364, ORUFI01G15720, ORUFI10G12280, ORUFI08G13310, ORUFI01G43470, ORUFI01G22590, ORUFI01G31740, ORUFI04G10200, ORUFI05G19410, ORUFI12G20320, ORUFI11G06330, ORUFI05G04920, ORUFI07G08290,
ORUFI09G03120, ORUFI05G00370, ORUFI01G42690, ORUFI05G18550, ORUFI03G31290, ORUFI04G06930, ORUFI03G33980, ORUFI06G02780, ORUFI04G15490, ORUFI12G17430, ORUFI01G10130, ORUFI08G01320, ORUFI03G13570, ORUFI10G09040, ORUFI06G21700, ORUFI06G17140, ORUFI08G22430, EPlORUG00000000247, ORUFI01G47540, EPlORUG00000000256, ORUFI08G10700, ORUFI04G18700, ORUFI05G01040, ORUFI01G12230, ORUFI01G41780,
ORUFI09G19280, ORUFI07G09660, ORUFI07G22910, EPlORUG00000000884, ORUFI05G26080, ORUFI06G23910, ORUFI06G13780, ORUFI08G18060, ORUFI04G28980, ORUFI05G10040, ORUFI03G31280, ORUFI12G20350, EPlORUG00000000760, ORUFI05G13610, ORUFI12G00750, ORUFI12G20310, ORUFI07G08300, ORUFI04G13430, ORUFI03G17650, ORUFI06G15320, ORUFI08G19150, ORUFI09G16890, ORUFI04G23760, ORUFI09G11880, ORUFI03G39590,
ORUFI12G22580, ORUFI02G11790, ORUFI09G15740, ORUFI01G11620, ORUFI08G23490, ORUFI05G26780, ORUFI02G27640, ORUFI04G12790, ORUFI05G16270, ORUFI11G14030, ORUFI03G25510, ORUFI05G03640, ORUFI09G02670, ORUFI06G23300, EPlORUG00000000812, ORUFI04G03010, ORUFI07G05820, ORUFI03G43340, ORUFI04G09540, ORUFI03G40680, ORUFI04G11220, ORUFI03G20890, ORUFI02G20150, ORUFI06G25410, ORUFI11G08360,
ORUFI06G20140, ORUFI07G04440, ORUFI07G12270, ORUFI10G05720, ORUFI09G20400, ORUFI02G34440, ORUFI06G17970, EPlORUG00000000054, ORUFI01G01430, ORUFI02G04970, ORUFI11G17790, ORUFI01G20200, ORUFI11G09280, ORUFI10G13110, ORUFI07G08980, EPlORUG00000003097, ORUFI01G14910, ORUFI03G19370, ORUFI01G27420, ORUFI01G35570, ORUFI01G42270, ORUFI11G08560, ORUFI03G22740, ORUFI01G34990, ORUFI04G26390,
ORUFI05G11980, ORUFI02G26240, ORUFI04G05230, ORUFI02G29580, ORUFI01G28460, ORUFI06G11480, ORUFI07G01840, ORUFI12G08680, ORUFI02G09600, EPlORUG00000001069, ORUFI05G27290, ORUFI08G02240, ORUFI07G23440, ORUFI06G14770, ORUFI08G19990, ORUFI10G18620, ORUFI04G24580, ORUFI05G12830, ORUFI07G05950, ORUFI11G07420, ORUFI11G25700, ORUFI01G06150, ORUFI01G14830, ORUFI06G05740, ORUFI04G24690,
ORUFI05G03480, ORUFI01G06010, ORUFI11G06860, ORUFI06G06930, ORUFI12G12770, ORUFI07G08430, ORUFI03G34060, ORUFI06G11870, ORUFI01G25540, ORUFI05G18370, ORUFI03G20980, ORUFI10G03390, ORUFI05G27030, ORUFI12G13020, ORUFI04G20710, ORUFI01G42010, ORUFI02G03950, ORUFI05G25290, ORUFI04G26400, ORUFI08G18070, ORUFI08G14390, ORUFI06G18460, ORUFI08G00260, ORUFI03G08600, ORUFI11G25400,
ORUFI06G21350, ORUFI01G06100, ORUFI07G00790, ORUFI09G13340, ORUFI06G04230, ORUFI09G19350, ORUFI06G07880, ORUFI05G10050, ORUFI01G11590, ORUFI12G21080, ORUFI02G17390, ORUFI02G04230, ORUFI04G06840, ORUFI02G00650, ORUFI03G25930, ORUFI07G08600, EPlORUG00000000289, ORUFI05G29450, ORUFI01G35210, ORUFI02G27800, ORUFI11G04590, ORUFI11G06810, ORUFI07G06080, ORUFI01G48870, ORUFI02G26650,
ORUFI09G15290, ORUFI02G34060, EPlORUG00000001847, ORUFI02G04200, ORUFI03G42880, ORUFI10G03340, ORUFI04G00300, ORUFI04G11970, ORUFI08G24280, ORUFI04G12810, ORUFI06G21360, ORUFI02G09060, ORUFI03G13610, ORUFI06G02820, ORUFI04G29260, EPlORUG00000001724, ORUFI11G03100, ORUFI05G10020, ORUFI05G11310, EPlORUG00000002700, ORUFI10G15110, EPlORUG00000000919, ORUFI07G04970, ORUFI06G15890, ORUFI08G22740,
ORUFI12G22200, ORUFI08G13100, ORUFI05G22810, ORUFI08G19670, ORUFI06G11430, ORUFI01G45930, ORUFI10G08170, ORUFI09G03880, ORUFI12G12160, EPlORUG00000001296, EPlORUG00000000814, ORUFI10G07510, ORUFI06G19260, ORUFI11G15360, ORUFI01G41230, ORUFI05G13530, ORUFI05G00380, ORUFI10G13680, ORUFI02G18320, ORUFI04G15820, ORUFI03G35300, ORUFI10G15250, ORUFI07G15150, ORUFI07G11780, ORUFI02G29610,
ORUFI12G06450, ORUFI12G06250, ORUFI01G14090, ORUFI07G12310, ORUFI04G11370, ORUFI02G19320, ORUFI10G08360, ORUFI01G36290, ORUFI11G16250, ORUFI03G08210, ORUFI02G22410, ORUFI04G29790, ORUFI05G01260, ORUFI09G19810, ORUFI08G14630, ORUFI04G07720, ORUFI03G20900, ORUFI02G23510, ORUFI12G00340, ORUFI01G27740, ORUFI01G04580, ORUFI11G13930, ORUFI03G29310, ORUFI08G14120, ORUFI04G22150,
EPlORUG00000002763, ORUFI10G15130, ORUFI08G23960, ORUFI03G08690, ORUFI05G06370, EPlORUG00000002350, ORUFI02G06660, ORUFI10G11030, ORUFI03G27740, ORUFI02G12470, ORUFI01G15210, ORUFI01G14800, ORUFI08G25160, ORUFI02G38630, ORUFI07G14420, ORUFI08G22520, ORUFI02G18770, ORUFI04G16070, EPlORUG00000000041, ORUFI02G25250, ORUFI10G02230, ORUFI06G02790, ORUFI07G04470, ORUFI03G41190, ORUFI06G16100,
ORUFI10G18840, ORUFI01G38560, EPlORUG00000002543, ORUFI10G19690, ORUFI12G21600, ORUFI07G12880, ORUFI04G24950, ORUFI05G27420, ORUFI01G39160, ORUFI04G05280, ORUFI08G19200, ORUFI09G16880, ORUFI07G12820, ORUFI03G28850, ORUFI06G20560, ORUFI08G24470, ORUFI04G05540, ORUFI02G38460, ORUFI01G46010, ORUFI12G13980, ORUFI10G18920, ORUFI09G04880, ORUFI11G16680, ORUFI07G19120, ORUFI09G08870,
ORUFI04G08720, ORUFI11G16310, EPlORUG00000002629, ORUFI09G12840, ORUFI11G12420, ORUFI01G31640, ORUFI11G02390, ORUFI09G07650, ORUFI10G19090, ORUFI03G23150, ORUFI01G35860, ORUFI06G00290, EPlORUG00000002910, EPlORUG00000000826
